Pyrimidine metabolism in unclassified Lachnoclostridium (metagenomic species pangenome msp_0770)
Subsystem of Gut microbiome atlas model msp_0770, a genome-scale metabolic model of unclassified Lachnoclostridium (metagenomic species pangenome msp_0770). It holds 43 reactions.
The model file names no subsystems; reactions are grouped by the subsystem or pathway that their identifiers have in BiGG, VMH, KEGG or MetaCyc, so a group may be only a fragment of its pathway.

1. Cytidine-5'-monophosphate phosphoribo(deoxyribo)hydrolase, EC 3.2.2.10
   H2O + CMP <-> ribose-5-phosphate + Cytosine  (cytosol)

2. Cytidine-5'-monophosphate phosphohydrolase, EC 3.1.3.5, 3.1.3.5
   H2O + CMP -> Phosphate + H+ + Cytidine  (cytosol)

3. ATP:cytidine 5'-phosphotransferase, EC 2.7.1.48
   ATP + Cytidine -> ADP + CMP  (cytosol)

4. UTP:cytidine 5'-phosphotransferase, EC 2.7.1.48
   UTP + Cytidine -> UDP + CMP  (cytosol)

5. GTP:cytidine 5'-phosphotransferase, EC 2.7.1.48
   GTP + Cytidine -> GDP + CMP  (cytosol)

6. ITP:cytidine 5'-phosphotransferase, EC 2.7.1.48
   ITP + Cytidine -> CMP + IDP  (cytosol)

7. dGTP:cytidine 5'-phosphotransferase, EC 2.7.1.48
   dGTP + Cytidine -> CMP + dGDP  (cytosol)

8. dUTP:cytidine 5'-phosphotransferase, EC 2.7.1.48
   dUTP + Cytidine -> CMP + dUDP  (cytosol)

9. ATP:CMP phosphotransferase, EC 2.7.4.14
   ATP + CMP <-> ADP + CDP  (cytosol)

10. Carbon-dioxide:L-glutamine amido-ligase (ADP-forming,, EC 6.3.5.5
   H2O + 2 ATP + L-Glutamine + H2CO3 -> 2 ADP + Phosphate + L-Glutamate + H+ + Carbamoylphosphate  (cytosol)

11. Carbamoyl-phosphate:L-aspartate carbamoyltransferase, EC 2.1.3.2
   L-Aspartate + Carbamoylphosphate -> Phosphate + 2 H+ + N-Carbamoyl-L-aspartate  (cytosol)

12. (S)-Dihydroorotate amidohydrolase, EC 3.5.2.3
   H2O + S-Dihydroorotate <-> H+ + N-Carbamoyl-L-aspartate  (cytosol)

13. P1,P4-Bis(5'-nucleosyl)-tetraphosphate nucleotidohydrolase, EC 3.6.1.17
   H2O + UppppU -> UTP + UMP  (cytosol)

14. UTP:ammonia ligase(ADP-forming), EC 6.3.4.2
   ATP + NH3 + UTP <-> ADP + Phosphate + CTP + 2 H+  (cytosol)

15. UTP:ammonia ligase(ADP-forming), EC 6.3.4.2
   H2O + ATP + L-Glutamine + UTP -> ADP + Phosphate + L-Glutamate + CTP + 2 H+  (cytosol)

16. UTP:uridine 5'-phosphotransferase, EC 2.7.1.48
   UTP + Uridine -> UDP + UMP  (cytosol)

17. ATP:nucleoside-phosphate phosphotransferase, EC 2.7.4.4, 2.7.4.14, 2.7.4.22, 2.7.4.-
   ATP + UMP <-> ADP + UDP  (cytosol)

18. Uridine 5'-monophosphate phosphohydrolase, EC 3.1.3.5, 3.1.3.5
   H2O + UMP -> Phosphate + H+ + Uridine  (cytosol)

19. ATP:uridine 5'-phosphotransferase, EC 2.7.1.48
   ATP + Uridine -> ADP + UMP  (cytosol)

20. Orotidine-5'-phosphate carboxy-lyase, EC 4.1.1.23
   H+ + Orotidylic acid <-> CO2 + UMP  (cytosol)

21. GTP:uridine 5'-phosphotransferase, EC 2.7.1.48
   GTP + Uridine -> GDP + UMP  (cytosol)

22. ITP:uridine 5'-phosphotransferase, EC 2.7.1.48
   ITP + Uridine -> IDP + UMP  (cytosol)

23. Uridine ribohydrolase, EC 3.2.2.3, 3.2.2.8
   H2O + Uridine <-> Uracil + D-Ribose  (cytosol)

24. UMP:pyrophosphate phosphoribosyltransferase, EC 2.4.2.9
   Uracil + PRPP -> PPi + UMP  (cytosol)

25. Uridine:orthophosphate ribosyltransferase, EC 2.4.2.2, 2.4.2.3
   Phosphate + H+ + Uridine <-> Uracil + Ribose 1-phosphate  (cytosol)

26. deoxyuridine:orthophosphate 2-deoxy-D-ribosyltransferase, EC 2.4.2.1, 2.4.2.4, 2.4.2.23, 2.4.2.2
   Phosphate + H+ + Deoxyuridine <-> Uracil + deoxyribose-1-phosphate  (cytosol)

27. dGTP:uridine 5'-phosphotransferase, EC 2.7.1.48
   dGTP + Uridine -> UMP + dGDP  (cytosol)

28. dUTP:uridine 5'-phosphotransferase, EC 2.7.1.48
   Uridine + dUTP -> UMP + dUDP  (cytosol)

29. Ribonucleotide reductase: UTP, EC 1.17.4.2
   UTP + trdrd -> H2O + dUTP + trdox  (cytosol)

30. dUTP nucleotidohydrolase, EC 3.6.1.19, 3.6.1.23
   H2O + dUTP -> PPi + dUMP  (cytosol)

31. 5'-nucleotidase (dUMP), EC 3.1.3.5, 3.1.3.5
   H2O + dUMP -> Phosphate + H+ + Deoxyuridine  (cytosol)

32. ATP:deoxyuridine 5'-phosphotransferase, EC 2.7.1.21
   ATP + Deoxyuridine -> ADP + dUMP  (cytosol)

33. (S)-Dihydroorotate:(acceptor) oxidoreductase, EC 1.3.1.14, 1.3.99.11, 1.3.3.2
   NADH + H+ + Orotate -> NAD + S-Dihydroorotate  (cytosol)

34. Orotidine-5'-phosphate:pyrophosphate phosphoribosyltransferase, EC 2.4.2.10
   PRPP + Orotate -> PPi + Orotidylic acid  (cytosol)

35. ATP:dTMP phosphotransferase, EC 2.7.4.12, 2.7.4.9
   ATP + dTMP <-> ADP + dTDP  (cytosol)

36. 5,6-Dihydrouracil amidohydrolase, EC 3.5.2.2
   H2O + Hydrouracil -> H+ + 3-Ureidopropanoate  (cytosol)

37. 5,6-Dihydrothymine amidohydrolase, EC 3.5.2.2
   H2O + Dihydrothymine -> H+ + 3-Ureidoisobutyrate  (cytosol)

38. 2',3'-Cyclic UMP 3'-nucleotidohydrolase, EC 3.1.4.16
   H2O + 2',3'-Cyclic UMP -> 3'-UMP  (cytosol)

39. Uridine 3'-monophosphate phosphohydrolase, EC 3.1.3.6
   H2O + 3'-UMP -> Phosphate + H+ + Uridine  (cytosol)

40. 2',3'-Cyclic CMP 3'-nucleotidohydrolase, EC 3.1.4.16
   H2O + 2',3'-Cyclic CMP -> 3'-CMP  (cytosol)

41. Cytidine 3'-phosphate phosphohydrolase, EC 3.1.3.6
   H2O + 3'-CMP -> Phosphate + H+ + Cytidine  (cytosol)

42. TRDR, EC 1.6.4.5, 1.8.1.9
   NADP + trdrd -> NADPH + H+ + trdox  (cytosol)

43. 2'-Deoxyuridine 5'-diphosphate:oxidized-thioredoxin, EC 1.17.4.1
   UDP + trdrd -> H2O + dUDP + trdox  (cytosol)